One subsystem of Lelliottia_amnigena_S34_bc34_testmultiplegenomes (TheMEMOLab/SalmonMicrobialGenomeAtlas_SMGA), a genome-scale metabolic model of Lelliottia amnigena: 14 reactions and 12 genes.
The model file names no subsystems; reactions are grouped by the subsystem or pathway that their identifiers have in BiGG, VMH, KEGG or MetaCyc, so a group may be only a fragment of its pathway.

1. butanoyl CoA acetyl CoA C butanoyltransferase, EC 2.3.1.16, 2.3.1.9
   Acetyl-CoA + Butanoyl-CoA <-> CoA + 3-Oxohexanoyl-CoA  (cytosol)
   Genes: (Lelliottia_amnigena_S34_bc34__testmultiplegenomes.RAST.CDS.3052 or Lelliottia_amnigena_S34_bc34__testmultiplegenomes.RAST.CDS.4556 or Lelliottia_amnigena_S34_bc34__testmultiplegenomes.RAST.CDS.4555) or (Lelliottia_amnigena_S34_bc34__testmultiplegenomes.RAST.CDS.3676 or Lelliottia_amnigena_S34_bc34__testmultiplegenomes.RAST.CDS.3675)

2. S hydroxyhexanoyl CoA NAD plus oxidoreductase, EC 1.1.1.211, 1.1.1.35
   NAD+ + (S)-3-Hydroxyhexanoyl-CoA <-> H+ + NADH + 3-Oxohexanoyl-CoA  (cytosol)
   Genes: Lelliottia_amnigena_S34_bc34__testmultiplegenomes.RAST.CDS.3051 or Lelliottia_amnigena_S34_bc34__testmultiplegenomes.RAST.CDS.4554 or Lelliottia_amnigena_S34_bc34__testmultiplegenomes.RAST.CDS.4553 or Lelliottia_amnigena_S34_bc34__testmultiplegenomes.RAST.CDS.3049 or Lelliottia_amnigena_S34_bc34__testmultiplegenomes.RAST.CDS.4552 or Lelliottia_amnigena_S34_bc34__testmultiplegenomes.RAST.CDS.3050

3. Palmitoyl CoA hydrolase, EC 3.1.2.2, 3.1.2.22
   H2O + Palmitoyl-CoA (n-C16:0CoA) -> H+ + CoA + Hexadecanoate (n-C16:0)  (cytosol)
   Genes: Lelliottia_amnigena_S34_bc34__testmultiplegenomes.RAST.CDS.5961

4. Octanoyl CoA acetyl CoA C acyltransferase, EC 2.3.1.16
   Acetyl-CoA + Octanoyl-CoA (n-C8:0CoA) <-> CoA + 3-Oxodecanoyl-CoA  (cytosol)
   Genes: (Lelliottia_amnigena_S34_bc34__testmultiplegenomes.RAST.CDS.3052 or Lelliottia_amnigena_S34_bc34__testmultiplegenomes.RAST.CDS.4556 or Lelliottia_amnigena_S34_bc34__testmultiplegenomes.RAST.CDS.4555) or (Lelliottia_amnigena_S34_bc34__testmultiplegenomes.RAST.CDS.4555 or Lelliottia_amnigena_S34_bc34__testmultiplegenomes.RAST.CDS.3052 or Lelliottia_amnigena_S34_bc34__testmultiplegenomes.RAST.CDS.4556)

5. myristoyl CoA acetylCoA C myristoyltransferase, EC 2.3.1.155, 2.3.1.16
   Acetyl-CoA + Tetradecanoyl-CoA (n-C14:0CoA) <-> CoA + 3-Oxohexadecanoyl-CoA  (cytosol)
   Genes: Lelliottia_amnigena_S34_bc34__testmultiplegenomes.RAST.CDS.3052 or Lelliottia_amnigena_S34_bc34__testmultiplegenomes.RAST.CDS.4556 or Lelliottia_amnigena_S34_bc34__testmultiplegenomes.RAST.CDS.4555

6. S 3 Hydroxydodecanoyl CoA hydro lyase, EC 4.2.1.17, 4.2.1.74
   (S)-3-Hydroxydodecanoyl-CoA <-> H2O + Trans-Dodec-2-enoyl-CoA  (cytosol)
   Genes: Lelliottia_amnigena_S34_bc34__testmultiplegenomes.RAST.CDS.3050 or Lelliottia_amnigena_S34_bc34__testmultiplegenomes.RAST.CDS.3049 or Lelliottia_amnigena_S34_bc34__testmultiplegenomes.RAST.CDS.4552 or Lelliottia_amnigena_S34_bc34__testmultiplegenomes.RAST.CDS.4553 or Lelliottia_amnigena_S34_bc34__testmultiplegenomes.RAST.CDS.4554 or Lelliottia_amnigena_S34_bc34__testmultiplegenomes.RAST.CDS.3051

7. S 3 Hydroxyhexadecanoyl CoA hydro lyase, EC 4.2.1.17, 4.2.1.74
   (S)-3-Hydroxyhexadecanoyl-CoA <-> H2O + Trans-Hexadec-2-enoyl-CoA  (cytosol)
   Genes: Lelliottia_amnigena_S34_bc34__testmultiplegenomes.RAST.CDS.3050 or Lelliottia_amnigena_S34_bc34__testmultiplegenomes.RAST.CDS.3049 or Lelliottia_amnigena_S34_bc34__testmultiplegenomes.RAST.CDS.4552 or Lelliottia_amnigena_S34_bc34__testmultiplegenomes.RAST.CDS.4554 or Lelliottia_amnigena_S34_bc34__testmultiplegenomes.RAST.CDS.4553 or Lelliottia_amnigena_S34_bc34__testmultiplegenomes.RAST.CDS.3051

8. S 3 Hydroxytetradecanoyl CoA hydro lyase, EC 4.2.1.17, 4.2.1.74
   (S)-3-Hydroxytetradecanoyl-CoA <-> H2O + Trans-Tetradec-2-enoyl-CoA  (cytosol)
   Genes: Lelliottia_amnigena_S34_bc34__testmultiplegenomes.RAST.CDS.3050 or Lelliottia_amnigena_S34_bc34__testmultiplegenomes.RAST.CDS.4552 or Lelliottia_amnigena_S34_bc34__testmultiplegenomes.RAST.CDS.3049 or Lelliottia_amnigena_S34_bc34__testmultiplegenomes.RAST.CDS.4553 or Lelliottia_amnigena_S34_bc34__testmultiplegenomes.RAST.CDS.4554 or Lelliottia_amnigena_S34_bc34__testmultiplegenomes.RAST.CDS.3051

9. Decanoyl CoA acetyl CoA C acyltransferase, EC 2.3.1.16
   Acetyl-CoA + Decanoyl-CoA (n-C10:0CoA) <-> CoA + 3-Oxododecanoyl-CoA  (cytosol)
   Genes: (Lelliottia_amnigena_S34_bc34__testmultiplegenomes.RAST.CDS.3052 or Lelliottia_amnigena_S34_bc34__testmultiplegenomes.RAST.CDS.4556 or Lelliottia_amnigena_S34_bc34__testmultiplegenomes.RAST.CDS.4555) or (Lelliottia_amnigena_S34_bc34__testmultiplegenomes.RAST.CDS.4555 or Lelliottia_amnigena_S34_bc34__testmultiplegenomes.RAST.CDS.3052 or Lelliottia_amnigena_S34_bc34__testmultiplegenomes.RAST.CDS.4556)

10. S Hydroxydecanoyl CoA hydro lyase, EC 4.2.1.17, 4.2.1.74
   (S)-3-Hydroxydecanoyl-CoA <-> H2O + Trans-Dec-2-enoyl-CoA  (cytosol)
   Genes: Lelliottia_amnigena_S34_bc34__testmultiplegenomes.RAST.CDS.3051 or Lelliottia_amnigena_S34_bc34__testmultiplegenomes.RAST.CDS.4554 or Lelliottia_amnigena_S34_bc34__testmultiplegenomes.RAST.CDS.4553 or Lelliottia_amnigena_S34_bc34__testmultiplegenomes.RAST.CDS.3049 or Lelliottia_amnigena_S34_bc34__testmultiplegenomes.RAST.CDS.4552 or Lelliottia_amnigena_S34_bc34__testmultiplegenomes.RAST.CDS.3050

11. S Hydroxyoctanoyl CoA hydro lyase, EC 4.2.1.17, 4.2.1.74
   (S)-3-Hydroxyoctanoyl-CoA <-> H2O + Trans-Oct-2-enoyl-CoA  (cytosol)
   Genes: Lelliottia_amnigena_S34_bc34__testmultiplegenomes.RAST.CDS.4554 or Lelliottia_amnigena_S34_bc34__testmultiplegenomes.RAST.CDS.4553 or Lelliottia_amnigena_S34_bc34__testmultiplegenomes.RAST.CDS.3051 or Lelliottia_amnigena_S34_bc34__testmultiplegenomes.RAST.CDS.3050 or Lelliottia_amnigena_S34_bc34__testmultiplegenomes.RAST.CDS.3049 or Lelliottia_amnigena_S34_bc34__testmultiplegenomes.RAST.CDS.4552

12. Hexanoyl CoA acetyl CoA C acyltransferase, EC 2.3.1.16
   Acetyl-CoA + Hexanoyl-CoA (n-C6:0CoA) <-> CoA + 3-Oxooctanoyl-CoA  (cytosol)
   Genes: Lelliottia_amnigena_S34_bc34__testmultiplegenomes.RAST.CDS.4555 or Lelliottia_amnigena_S34_bc34__testmultiplegenomes.RAST.CDS.4556 or Lelliottia_amnigena_S34_bc34__testmultiplegenomes.RAST.CDS.3052

13. S Hydroxyhexanoyl CoA hydro lyase, EC 4.2.1.-, 4.2.1.17, 4.2.1.74
   (S)-3-Hydroxyhexanoyl-CoA <-> H2O + Trans-Hex-2-enoyl-CoA  (cytosol)
   Genes: Lelliottia_amnigena_S34_bc34__testmultiplegenomes.RAST.CDS.3051 or Lelliottia_amnigena_S34_bc34__testmultiplegenomes.RAST.CDS.4554 or Lelliottia_amnigena_S34_bc34__testmultiplegenomes.RAST.CDS.4553 or Lelliottia_amnigena_S34_bc34__testmultiplegenomes.RAST.CDS.3049 or Lelliottia_amnigena_S34_bc34__testmultiplegenomes.RAST.CDS.4552 or Lelliottia_amnigena_S34_bc34__testmultiplegenomes.RAST.CDS.3050

14. Lauroyl CoA acetyl CoA C acyltransferase, EC 2.3.1.16
   Acetyl-CoA + Dodecanoyl-CoA (n-C12:0CoA) <-> CoA + 3-Oxotetradecanoyl-CoA  (cytosol)
   Genes: (Lelliottia_amnigena_S34_bc34__testmultiplegenomes.RAST.CDS.4555 or Lelliottia_amnigena_S34_bc34__testmultiplegenomes.RAST.CDS.4556 or Lelliottia_amnigena_S34_bc34__testmultiplegenomes.RAST.CDS.3052) or (Lelliottia_amnigena_S34_bc34__testmultiplegenomes.RAST.CDS.3052 or Lelliottia_amnigena_S34_bc34__testmultiplegenomes.RAST.CDS.4556 or Lelliottia_amnigena_S34_bc34__testmultiplegenomes.RAST.CDS.4555)

Genes: Lelliottia_amnigena_S34_bc34__testmultiplegenomes.RAST.CDS.3052, Lelliottia_amnigena_S34_bc34__testmultiplegenomes.RAST.CDS.4556, Lelliottia_amnigena_S34_bc34__testmultiplegenomes.RAST.CDS.4555, Lelliottia_amnigena_S34_bc34__testmultiplegenomes.RAST.CDS.3676, Lelliottia_amnigena_S34_bc34__testmultiplegenomes.RAST.CDS.3675, Lelliottia_amnigena_S34_bc34__testmultiplegenomes.RAST.CDS.5961, Lelliottia_amnigena_S34_bc34__testmultiplegenomes.RAST.CDS.3050, Lelliottia_amnigena_S34_bc34__testmultiplegenomes.RAST.CDS.3049, Lelliottia_amnigena_S34_bc34__testmultiplegenomes.RAST.CDS.4552, Lelliottia_amnigena_S34_bc34__testmultiplegenomes.RAST.CDS.4553, Lelliottia_amnigena_S34_bc34__testmultiplegenomes.RAST.CDS.4554, Lelliottia_amnigena_S34_bc34__testmultiplegenomes.RAST.CDS.3051

Subsystem: Fatty acid elongation